Fatty acid beta-oxidation in Clavibacter michiganensis subsp. michiganensis NCPPB 382

Class: Lipid metabolism. Proteins placed by automatic annotation (unreviewed entries).

Member: 3-hydroxyacyl-CoA dehydrogenase (EC 1.1.1.35). Genes: fadB (CMM_1661, A5CRK4)
  a (3S)-3-hydroxyacyl-CoA + NAD(+) = a 3-oxoacyl-CoA + NADH + H(+) [RHEA:22432]
